A KEGG organism pathway
Organism: Luteimonas granuli (Prokaryotes > Bacteria > other Gammaproteobacteria > Luteimonas)
Derived from the reference map by orthology, which does not show that the pathway is active here.
Only part of this genome's gene assignments is listed here.

Reactions:
  Succinate + Quinone => Fumarate + Hydroquinone. Quinone + Succinate <=> Hydroquinone + Fumarate (R02164, EC 1.3.5.1). Catalysed by succinate dehydrogenase iron-sulfur subunit: FPZ22_02260; succinate dehydrogenase cytochrome b subunit: sdhC (FPZ22_02275); succinate dehydrogenase membrane anchor subunit: sdhD (FPZ22_02270).
  Ubiquinone + NADH + H+ => Ubiquinol + NAD+. Ubiquinone + NADH + H+ + 4 H+ <=> Ubiquinol + NAD+ + 4 H+ (R11945, EC 7.1.1.2). Catalysed by NADH-quinone oxidoreductase subunit A: FPZ22_12795; NADH-quinone oxidoreductase subunit E: nuoE (FPZ22_12815); NADH-quinone oxidoreductase subunit F: nuoF (FPZ22_12820); NADH-quinone oxidoreductase subunit G: nuoG (FPZ22_12825); NADH-quinone oxidoreductase subunit H: nuoH (FPZ22_12830); NADH-quinone oxidoreductase subunit I: nuoI (FPZ22_12835); NADH-quinone oxidoreductase subunit K: nuoK (FPZ22_12845); NADH-quinone oxidoreductase subunit L: nuoL (FPZ22_12850); NADH-quinone oxidoreductase subunit N: nuoN (FPZ22_12860).

Other genes on the map:
  ccoN (FPZ22_00675): cytochrome c oxidase cbb3-type subunit I [K00404; EC 7.1.1.9]
  ccoO (FPZ22_00670): cytochrome c oxidase cbb3-type subunit II [K00405]
  ccoP (FPZ22_00660): cytochrome c oxidase cbb3-type subunit III [K00406]
  petA (FPZ22_04020): ubiquinol-cytochrome c reductase iron-sulfur subunit [K00411; EC 7.1.1.8]
  cydB (FPZ22_08255): cytochrome bd ubiquinol oxidase subunit II [K00426; EC 7.1.1.7]
  ppk1 (FPZ22_11205): polyphosphate kinase [K00937; EC 2.7.4.1]
  atpE (FPZ22_05955): F-type H+-transporting ATPase subunit c [K02110]
  atpD (FPZ22_05930): F-type H+/Na+-transporting ATPase subunit beta [K02112; EC 7.1.2.2, 7.2.2.1]
  atpG (FPZ22_05935): F-type H+-transporting ATPase subunit gamma [K02115]
  ctaD (FPZ22_06500): cytochrome c oxidase subunit I [K02274; EC 7.1.1.9]
  coxB (FPZ22_05260): cytochrome c oxidase subunit II [K02275; EC 7.1.1.9]
  coxB (FPZ22_06505): cytochrome c oxidase subunit II [K02275; EC 7.1.1.9]
  ctaD (FPZ22_05265): cytochrome c oxidase subunit I+III [K15408; EC 7.1.1.9]
  ppk2 (FPZ22_10585): polyphosphate kinase [K22468; EC 2.7.4.34]

Name of this pathway: Oxidative phosphorylation - Luteimonas granuli
KEGG pathway lug00190
Class: Metabolism > Energy metabolism

Modules complete in this genome:
  Cytochrome c oxidase, cbb3-type (M00156)
  NADH:quinone oxidoreductase, prokaryotes (M00144)
  Succinate dehydrogenase, prokaryotes (M00149)
  Cytochrome c oxidase, prokaryotes (M00155)
